Purine salvage in Parasphingopyxis algicola JCM 31719

Genome GCF_013378075.1 (Alphaproteobacteria); 2 of 5 orthologous groups present.

- XapA, Purine nucleoside phosphorylase (COG0005; EC 2.4.2.1): HFP57_RS14850 (WP_176870511.1, 294 aa)
- Apt, Adenine/guanine phosphoribosyltransferases (COG0503; EC 2.4.2.7): HFP57_RS05445 (WP_246263411.1, 182 aa)
Not found in this genome: DeoD (COG0813), HptA (COG0634), Hpt1 (COG2236)
